One subsystem of AGORA2 Murdochiella massiliensis CSUR P1987, a genome-scale metabolic model of Murdochiella massiliensis CSUR P1987, version 2.01: 12 reactions and 5 genes.
Reactions are grouped by the subsystem they have in other AGORA2 strains.

reaction | equation | compartment | EC | gene rule | PMID
dCMP deaminase irreversible | dCMP + H2O + H+ -> dUMP + Ammonium | cytoplasm | - | BN3910_RS03140 | -
5-Nucleotidase (dUMP) | dUMP + H2O -> Deoxyuridine + phosphate | cytoplasm | 3.1.3.5, 3.1.3.89 | BN3910_RS03305 | -
DUTP Diphosphatase | dUTP + H2O -> dUMP + H+ + Diphosphate | cytoplasm | 3.6.1.-, 3.6.1.23, 3.6.1.9 | BN3910_RS01650 | -
5-Nucleotidase (UMP) | H2O + UMP -> phosphate + Uridine | cytoplasm | 3.1.3.5 | BN3910_RS03305 | -
Pyrimidine-Nucleoside Phosphorylase (Uracil) | phosphate + Uridine <-> alpha-D-Ribose 1-phosphate + uracil | cytoplasm | 2.4.2.2, 2.4.2.3 | BN3910_RS03050 | -
pyrimidine nucleoside phosphorylase cytosine | cytosine + alpha-D-Ribose 1-phosphate <-> Cytidine + phosphate | cytoplasm | 2.4.2.2 | BN3910_RS03050 | -
Cytidine Deaminase | Cytidine + H2O + H+ -> Ammonium + Uridine | cytoplasm | 3.5.4.5 | BN3910_RS03045 | -
5-Nucleotidase (dCMP) | dCMP + H2O -> Deoxycytidine + phosphate | cytoplasm | 3.1.3.5, 3.1.3.89 | BN3910_RS03305 | -
Deoxycytidine Deaminase | Deoxycytidine + H2O + H+ -> Deoxyuridine + Ammonium | cytoplasm | 3.5.4.5 | BN3910_RS03045 | -
5-Nucleotidase (CMP) | CMP + H2O -> Cytidine + phosphate | cytoplasm | 3.1.3.5, 3.1.3.91 | BN3910_RS03305 | -
5-Nucleotidase (dTMP) | dTMP + H2O -> phosphate + Thymidine | cytoplasm | 3.1.3.35, 3.1.3.5, 3.1.3.89 | BN3910_RS03305 | -
Thymidine Phosphorylase | phosphate + Thymidine <-> 2-Deoxy-D-ribose 1-phosphate + Thymine | cytoplasm | 2.4.2.2, 2.4.2.4 | BN3910_RS03050 | -

Genes: BN3910_RS03045, BN3910_RS03140, BN3910_RS01650, BN3910_RS03305, BN3910_RS03050

Subsystem: Pyrimidine catabolism